DNA replication in Clavispora lusitaniae ATCC 42720

Class: Genetic information processing. Proteins placed by automatic annotation (unreviewed entries).

Member: ribonucleoside-diphosphate reductase (EC 1.17.4.1). Genes: CLUG_01593 (C4Y061), CLUG_02459 (C4Y487)
  a 2'-deoxyribonucleoside 5'-diphosphate + [thioredoxin]-disulfide + H2O = a ribonucleoside 5'-diphosphate + [thioredoxin]-dithiol [RHEA:23252]
